5-phospho-alpha-D-ribose 1-diphosphate biosynthesis in Tyrannus savana

Class: Metabolic intermediate biosynthesis. Proteins placed by automatic annotation (unreviewed entries).

Sub-pathway: 5-phospho-alpha-D-ribose 1-diphosphate from D-ribose 5-phosphate (route I)
Step 1 of 1: ribose-phosphate diphosphokinase (EC 2.7.6.1). Genes: Prps2 (TYRSAV_R08404, A0A7L0XG61)
  D-ribose 5-phosphate + ATP = 5-phospho-alpha-D-ribose 1-diphosphate + AMP + H(+) [RHEA:15609]
